Organism: Solidesulfovibrio magneticus RS-1. Proteins placed by automatic annotation (unreviewed entries).

Sub-pathway: (S)-dihydroorotate from bicarbonate
Step 1 of 3: carbamoyl-phosphate synthase (glutamine-hydrolyzing) (EC 6.3.5.5); carbamoyl-phosphate synthase (ammonia) (EC 6.3.4.16). Genes: carB (DMR_22160, C4XSL0)
  hydrogencarbonate + L-glutamine + 2 ATP + H2O = carbamoyl phosphate + L-glutamate + 2 ADP + phosphate + 2 H(+) [RHEA:18633]
  hydrogencarbonate + NH4(+) + 2 ATP = carbamoyl phosphate + 2 ADP + phosphate + 2 H(+) [RHEA:18029]
Step 2 of 3: aspartate carbamoyltransferase (EC 2.1.3.2). Genes: pyrB (DMR_00720, C4XTP8)
  carbamoyl phosphate + L-aspartate = N-carbamoyl-L-aspartate + phosphate + H(+) [RHEA:20013]
Step 3 of 3: dihydroorotase (EC 3.5.2.3). Genes: pyrC (DMR_00710, C4XTP7)
  (S)-dihydroorotate + H2O = N-carbamoyl-L-aspartate + H(+) [RHEA:24296]

Sub-pathway: UMP from orotate
Step 1 of 2: orotate phosphoribosyltransferase (EC 2.4.2.10). Genes: pyrE (DMR_46250, C4XSI4)
  orotidine 5'-phosphate + diphosphate = orotate + 5-phospho-alpha-D-ribose 1-diphosphate [RHEA:10380]
Step 2 of 2: orotidine-5'-phosphate decarboxylase (EC 4.1.1.23). Genes: pyrF (DMR_43320, C4XQT9)
  orotidine 5'-phosphate + H(+) = UMP + CO2 [RHEA:11596]

Pathway: UMP biosynthesis via de novo pathway (pyrimidine metabolism) in Solidesulfovibrio magneticus RS-1.
